# Glutathione metabolism - Colletotrichum destructivum
KEGG pathway cdet00480
Organism: Colletotrichum destructivum (Eukaryotes > Fungi > Ascomycetes > Sordariomycetes)
The steps and any description are KEGG's general ones. This genome's genes are matched to them by orthology.
Class: Metabolism > Metabolism of other amino acids

Glutathione biosynthesis, glutamate => glutathione (module M00118, complete in this genome):
(1) L-Glutamate => gamma-L-Glutamyl-L-cysteine. ATP + L-Glutamate + L-Cysteine <=> ADP + Orthophosphate + gamma-L-Glutamyl-L-cysteine (R00894, EC 6.3.2.2). Catalysed by glutamate---cysteine ligase catalytic subunit: CDEST_13879 (87950379); glutamate---cysteine ligase regulatory subunit: CDEST_14018 (87950518).
(2) gamma-L-Glutamyl-L-cysteine => Glutathione. ATP + gamma-L-Glutamyl-L-cysteine + Glycine <=> ADP + Orthophosphate + Glutathione (R00497, EC 6.3.2.3). Catalysed by glutathione synthase: CDEST_00905 (87937408).

Further reactions:
* 5-Oxoproline => L-Glutamate. ATP + 5-Oxoproline + 2 H2O <=> ADP + Orthophosphate + L-Glutamate (R00251, EC 3.5.2.9). Catalysed by 5-oxoprolinase (ATP-hydrolysing): CDEST_06173 (87942676), CDEST_06929 (87943432), CDEST_11396 (87947896), CDEST_13561 (87950061).
* NADPH + Glutathione disulfide => NADP+ + Glutathione. 2 Glutathione + NADP+ <=> Glutathione disulfide + NADPH + H+ (R00115, EC 1.8.1.7). Catalysed by glutathione reductase (NADPH): CDEST_07011 (87943514).
* Glutathione => Cys-Gly + L-Glutamate. Glutathione + H2O <=> Cys-Gly + L-Glutamate (R00494, EC 3.4.19.13). Catalysed by gamma-glutamyltranspeptidase / glutathione hydrolase: CDEST_06641 (87943144), CDEST_08986 (87945489), CDEST_13546 (87950046).
* Cys-Gly => Glycine + L-Cysteine. Cys-Gly + H2O <=> L-Cysteine + Glycine (R00899, EC 3.4.13.-). Catalysed by Cys-Gly metallodipeptidase DUG1: CDEST_13300 (87949800), CDEST_13893 (87950393).
* Glutathione + L-Amino acid => (5-L-Glutamyl)-L-amino acid + Cys-Gly. Glutathione + L-Amino acid <=> Cys-Gly + (5-L-Glutamyl)-L-amino acid (R01262, EC 2.3.2.2). Catalysed by gamma-glutamyltranspeptidase / glutathione hydrolase: CDEST_06641, CDEST_08986, CDEST_13546.
* R-S-Glutathione => R-S-Cysteinylglycine + L-Glutamate. R-S-Glutathione + H2O <=> R-S-Cysteinylglycine + L-Glutamate (R03916, EC 2.3.2.2). Catalysed by gamma-glutamyltranspeptidase / glutathione hydrolase: CDEST_06641, CDEST_08986, CDEST_13546.
* R-S-Cysteinylglycine => S-Substituted L-cysteine + Glycine. R-S-Cysteinylglycine + H2O <=> S-Substituted L-cysteine + Glycine (R04951, EC 3.4.13.-). Catalysed by Cys-Gly metallodipeptidase DUG1: CDEST_13300, CDEST_13893.
* Glutathione <=> Cys-Gly + 5-Oxoproline (R11861, EC 4.3.2.7). Catalysed by glutathione-specific gamma-glutamylcyclotransferase: CDEST_09954 (87946456).
* Glutathione => Glutathione disulfide. 2 Glutathione + ROOH <=> Glutathione disulfide + H2O + ROH (R12578, EC 1.11.1.27). Catalysed by glutaredoxin/glutathione-dependent peroxiredoxin: CDEST_12833 (87949333).
* Tryparedoxin => Tryparedoxin disulfide. 2'-Deoxyribonucleoside diphosphate + Tryparedoxin disulfide + H2O <=> Ribonucleoside diphosphate + Tryparedoxin (R08363, EC 1.17.4.1). Catalysed by ribonucleoside-diphosphate reductase subunit M1: CDEST_06558 (87943061); ribonucleoside-diphosphate reductase subunit M2: CDEST_00784 (87937287).
* Trypanothione => Trypanothione disulfide. 2'-Deoxyribonucleoside diphosphate + Trypanothione disulfide + H2O <=> Ribonucleoside diphosphate + Trypanothione (R08364, EC 1.17.4.1). Catalysed by ribonucleoside-diphosphate reductase subunit M1: CDEST_06558; ribonucleoside-diphosphate reductase subunit M2: CDEST_00784.
* NADP+ => NADPH. Isocitrate + NADP+ <=> 2-Oxoglutarate + CO2 + NADPH + H+ (R00267, EC 1.1.1.42). Catalysed by isocitrate dehydrogenase: CDEST_13794 (87950294).
* NADP+ => NADPH. 6-Phospho-D-gluconate + NADP+ <=> D-Ribulose 5-phosphate + CO2 + NADPH + H+ (R01528, EC 1.1.1.44). Catalysed by 6-phosphogluconate dehydrogenase: CDEST_02791 (87939294).
* NADP+ => NADPH. beta-D-Glucose 6-phosphate + NADP+ <=> D-Glucono-1,5-lactone 6-phosphate + NADPH + H+ (R02736, EC 1.1.1.363, 1.1.1.49). Catalysed by glucose-6-phosphate 1-dehydrogenase: CDEST_02689 (87939192).
* L-Ornithine => Putrescine. L-Ornithine <=> Putrescine + CO2 (R00670, EC 4.1.1.17). Catalysed by ornithine decarboxylase: CDEST_04593 (87941096).
* Putrescine => Spermidine. S-Adenosylmethioninamine + Putrescine <=> 5'-Methylthioadenosine + Spermidine (R01920, EC 2.5.1.16). Catalysed by spermidine synthase: CDEST_13576 (87950076).
* Cadaverine => Aminopropylcadaverine. S-Adenosylmethioninamine + Cadaverine <=> 5'-Methylthioadenosine + Aminopropylcadaverine (R08359, EC 2.5.1.16). Catalysed by spermidine synthase: CDEST_13576.

Modules complete in this genome:
* Glutathione biosynthesis, glutamate => glutathione (M00118)
